Riboflavin biosynthesis in Roseococcus suduntuyensis

Class: Cofactor biosynthesis. Proteins placed by automatic annotation (unreviewed entries).

Sub-pathway: 2-hydroxy-3-oxobutyl phosphate from D-ribulose 5-phosphate
Step 1 of 1: 3,4-dihydroxy-2-butanone-4-phosphate synthase (EC 4.1.99.12). Genes: ribB (GGQ83_001791, A0A840ADR5)
  D-ribulose 5-phosphate = (2S)-2-hydroxy-3-oxobutyl phosphate + formate + H(+) [RHEA:18457]

Sub-pathway: 5-amino-6-(D-ribitylamino)uracil from GTP
Step 1 of 4: GTP cyclohydrolase II (EC 3.5.4.25). Genes: ribA (GGQ83_001282, A0A840ABE9)
  GTP + 4 H2O = 2,5-diamino-6-hydroxy-4-(5-phosphoribosylamino)-pyrimidine + formate + 2 phosphate + 3 H(+) [RHEA:23704]
Step 2 of 4: diaminohydroxyphosphoribosylaminopyrimidine deaminase (EC 3.5.4.26); 5-amino-6-(5-phosphoribosylamino)uracil reductase (EC 1.1.1.193). Genes: GGQ83_001789 (A0A840ABT2)
  2,5-diamino-6-hydroxy-4-(5-phosphoribosylamino)-pyrimidine + H2O + H(+) = 5-amino-6-(5-phospho-D-ribosylamino)uracil + NH4(+) [RHEA:21868]
  5-amino-6-(5-phospho-D-ribitylamino)uracil + NADP(+) = 5-amino-6-(5-phospho-D-ribosylamino)uracil + NADPH + H(+) [RHEA:17845]

Sub-pathway: riboflavin from 2-hydroxy-3-oxobutyl phosphate and 5-amino-6-(D-ribitylamino)uracil
Step 1 of 2: 6,7-dimethyl-8-ribityllumazine synthase (EC 2.5.1.78). Genes: ribH (GGQ83_001792, A0A840AE50)
  (2S)-2-hydroxy-3-oxobutyl phosphate + 5-amino-6-(D-ribitylamino)uracil = 6,7-dimethyl-8-(1-D-ribityl)lumazine + phosphate + 2 H2O + H(+) [RHEA:26152]

Not placed at a step:
Other members. Genes: GGQ83_002655 (A0A840ADP5)
